# Thermoanaerobacterium thermosaccharolyticum TG57

Carbohydrate-active enzymes of this genome, by CAZy family (locus or protein name [GenBank protein]).
Taxonomy ID: 1517
Lineage: cellular organisms; Bacteria; Bacillati; Bacillota; Clostridia; Thermoanaerobacterales; Thermoanaerobacteraceae; Thermoanaerobacterium
Glycoside Hydrolases (GH) in 50 proteins; GlycosylTransferases (GT) in 24 proteins; Carbohydrate Esterases (CE) in 7 proteins; Carbohydrate-Binding Modules (CBM) in 10 proteins

GH1
  Thert_02295 (GluF) [AST58212.1]
  Thert_00210 (GluA) [AST56446.1]
  Thert_02275 [AST58194.1]
  Thert_00986 (GluD) [AST57105.1]
GH2
  Thert_02287 [AST58205.1]
GH3
  Thert_01050 [AST57159.1]
  Thert_00855 (GluB) [AST56995.1]
  Thert_00966 [AST57091.1]
GH4
  Thert_00931 (GluC) [AST57057.1]
  Thert_01994 (GluE) [AST57947.1]
GH5
  Thert_00325 (CelA) [AST56543.1]
GH10
  Thert_02775 (XynB) (fragment) [AST58604.1]
  Thert_02765 (XynA) [AST58595.1]
GH13
  Thert_00318 (AmyA) [AST56536.1]
GH15
  Thert_02464 (GamA) [AST58351.1]
GH18
  Thert_02982 (ChiD) [AST58770.1]
  Thert_00172 (ChiA) [AST56414.1]
  Thert_02885 (ChiC) [AST58693.1]
  Thert_00414 (ChiB) [AST56622.1]
  Thert_02538 (fragment) [AST58404.1]
GH23
  Thert_00149 [AST56399.1]
  Thert_00157 [AST56405.1]
GH28
  Thert_00932 (PgaA) [AST57058.1]
GH29
  Thert_02314 [AST58229.1]
  Thert_02303 (Fuc1) [AST58218.1]
GH31
  Thert_02306 (GluG) [AST58221.1]
GH32
  Thert_02389 (CbhB) [AST58291.1]
  Thert_02391 (CbhC) [AST58292.1]
GH36
  Thert_01551 [AST57575.1]
GH39
  Thert_02771 (XysC) [AST58600.1]
  Thert_02312 (XysA) [AST58227.1]
GH42
  Thert_02305 (GalA) [AST58220.1]
GH51
  Thert_02307 (AbfA) [AST58222.1]
GH51+CBM32
  Thert_00869 (CelB) [AST57007.1]
GH52
  Thert_02770 (XysB) [AST58599.1]
GH65
  Thert_02849 [AST58662.1]
  Thert_02855 (TrpA) [AST58668.1]
GH67
  Thert_02766 [AST58596.1]
GH84
  Thert_00287 [AST56509.1]
GH105
  Thert_00936 [AST57062.1]
GH120
  Thert_01817 [AST57804.1]
GH127
  Thert_02315 [AST58230.1]
GH130
  Thert_00324 [AST56542.1]
  Thert_00323 [AST56541.1]
  Thert_00330 [AST56548.1]
GH170
  Thert_00867 [AST57006.1]
GH171
  Thert_00858 (fragment) [AST56998.1]
GT2
  Thert_01290 [AST57368.1]
  Thert_02699 [AST58539.1]
  Thert_01146 [AST57246.1]
  Thert_01148 [AST57248.1]
  Thert_03394 [AST59123.1]
  Thert_01066 [AST57175.1]
  Thert_00506 [AST56700.1]
GT4
  Thert_02700 [AST58540.1]
  Thert_00953 [AST57079.1]
  Thert_00069 [AST56327.1]
  Thert_02897 [AST58703.1]
  Thert_01458 [AST57505.1]
GT26
  Thert_02169 [AST58103.1]
GT28
  Thert_01638 [AST57650.1]
  Thert_02923 [AST58725.1]
GT32
  Thert_02696 [AST58537.1]
GT51
  Thert_00895 [AST57026.1]
GT84+GH189+GH94
  Thert_02183 (Cbm2) [AST58113.1]
GT119
  Thert_02922 [AST58724.1]
  Thert_00126 [AST56377.1]
  Thert_02269 [AST58188.1]
GTnc
  Thert_02888 [AST58696.1]
  Thert_03287 [AST59029.1]
  Thert_00369 [AST56581.1]
CE4
  Thert_02857 [AST58670.1]
  Thert_02210 [AST58136.1]
  Thert_02340 [AST58251.1]
  Thert_03304 [AST59042.1]
CE7
  Thert_02772 [AST58601.1]
CE9
  Thert_00719 [AST56880.1]
  Thert_00392 [AST56602.1]
CBM34+GH13
  Thert_02452 (AmyB) [AST58341.1]
CBM50
  Thert_02545 [AST58407.1]
  Thert_01277 [AST57356.1]
  Thert_02150 [AST58087.1]
  Thert_01606 [AST57624.1]
  Thert_03359 (fragment) [AST59092.1]
CBM50+CBM50
  Thert_03022 [AST58805.1]
  Thert_00939 [AST57065.1]
CBM50+CBM50+CBM50+CBM50
  Thert_02029 [AST57979.1]